Malonyl-CoA biosynthesis in Planococcus halocryophilus

Class: Lipid metabolism. Proteins placed by automatic annotation (unreviewed entries).

Sub-pathway: malonyl-CoA from acetyl-CoA
Step 1 of 1: biotin carboxylase (EC 6.3.4.14). Genes: BBI08_03405 (A0A1C7DUW7)
  N(6)-biotinyl-L-lysyl-[protein] + hydrogencarbonate + ATP = N(6)-carboxybiotinyl-L-lysyl-[protein] + ADP + phosphate + H(+) [RHEA:13501]
Step 1 of 1: acetyl-CoA carboxytransferase (EC 2.1.3.15). Genes: accA (BBI08_02245, A0A1C7DMI7), accD (BBI08_02240, A0A1C7DMM9)
  N(6)-carboxybiotinyl-L-lysyl-[protein] + acetyl-CoA = N(6)-biotinyl-L-lysyl-[protein] + malonyl-CoA [RHEA:54728]
